Phosphatidylglycerol biosynthesis in Zasmidium cellare ATCC 36951

Class: Phospholipid metabolism. Proteins placed by automatic annotation (unreviewed entries).

Sub-pathway: phosphatidylglycerol from CDP-diacylglycerol
Step 1 of 2: CDP-diacylglycerol--glycerol-3-phosphate 1-phosphatidyltransferase (EC 2.7.8.5). Genes: M409DRAFT_19036 (A0A6A6CWG7)
  a CDP-1,2-diacyl-sn-glycerol + sn-glycerol 3-phosphate = a 1,2-diacyl-sn-glycero-3-phospho-(1'-sn-glycero-3'-phosphate) + CMP + H(+) [RHEA:12593]
